Organism: Davidia involucrata
Source: MapMan bin assignment (PLAZA 5.0)

Genes assigned to this bin (5):
Dinv11254 Dinv22713 Dinv37649 Dinv38951 Dinv38952

MapMan bin: Redox homeostasis > enzymatic reactive oxygen scavenging > glutathione peroxidase
Identifier: 10.2.3
Parent bin: Redox homeostasis > enzymatic reactive oxygen scavenging
